# Cellular respiration > oxidative phosphorylation > ATP synthase complex > assembly > chaperone (ATP11)

Organism: Spirodela polyrhiza
Source: MapMan bin assignment (PLAZA 5.0)

Genes assigned to this bin (1):
- Spipo26G0021900

Identifier: 2.4.6.3.2
Parent bin: Cellular respiration > oxidative phosphorylation > ATP synthase complex > assembly
